Organism: Sus scrofa

Inferred computationally, by protein orthology, from the curated human pathway; names of forms and residue numbers follow that pathway's proteins.

Steps:

(1) ALOX5 oxidises 13(R)-HDPAn-3 to RvT1-4
Reaction: O2 + 13(R)-HDPAn-3 => RvT1-4
Compartment: cytosol
Enzyme or catalyst: ALOX5(1-674), oxidoreductase activity, acting on single donors with incorporation of molecular oxygen (EC 1.13)
Where:
  13(R)-HDPAn-3 = (7Z,10Z,13R,14E,16Z,19Z)-13-hydroxydocosapentaenoate
  RvT1-4 = any of RvT1, RvT2, RvT3, RvT4
  RvT1 = resolvin T1(1-)
  RvT2 = resolvin T2(1-)
  RvT3 = resolvin T3(1-)
  RvT4 = resolvin T4(1-)
PMID: 26236990, 28465323, 27704804

Participating genes (1): ALOX5

These steps make up the pathway: Biosynthesis of DPAn-3-derived 13-series resolvins
Reactome R-SSC-9026403; GO: long-chain fatty acid biosynthetic process (GO:0042759)

Parent pathway: Biosynthesis of DPAn-3 SPMs

PMID: 26236990, 28408222, 27704804, 21839682